A KEGG organism pathway
Organism: Eumetopias jubatus (Steller sea lion) (Eukaryotes > Animals > Mammals > Carnivora)
The steps and any description are KEGG's general ones. This genome's genes are matched to them by orthology.

Interactions and regulation (reference wiring, genes placed by orthology):
* LAMA1/LAMA2 binds DAG1.
* DAG1 binds DAG1.
* DAG1 binds DMD.
* DMD binds ACTB/ACTG1.
* ITGB1 group (ITGB1, ITGB3, ITGB4, ITGB5, ITGB6, ITGB7, ITGB8, 114202732 [ITGB8]) binds ACTB/ACTG1.
* SSPN binds the complex of SGCD + SGCG/SGCZ + SGCB + SGCA/SGCE.
* DTNA binds the complex of SNTA1/SNTB1/SNTB2 + NOS1 + DMD.
* CAV3 binds NOS1.
* TNNC1 binds TNNT2.
* TNNT2 binds TPM1 group (TPM1, TPM2, TPM3, TPM4, 114198695 [TPM3]).
* ACTC1 binds TPM1 group and MYH7/114217834 [MYH6_7].
* MYH7/114217834 [MYH6_7] binds MYL3 and MYL2.
* MYBPC3 binds MYH7/114217834 [MYH6_7].

Genes:
* 114196714: LOW QUALITY PROTEIN: angiotensin-converting enzyme-like protein Ace3 [K01283; EC 3.4.15.1]
* 114196729: angiotensin-converting enzyme isoform X1 [K01283; EC 3.4.15.1]
* TNF (114222242): tumor necrosis factor [K03156]
* CACNA1C (114222521): voltage-dependent L-type calcium channel subunit alpha-1C isoform X1 [K04850]
* CACNA1D (114225091): voltage-dependent L-type calcium channel subunit alpha-1D isoform X1 [K04851]
* CACNA1F (114216787): voltage-dependent L-type calcium channel subunit alpha-1F isoform X1 [K04853]
* CACNA1S (114221937): voltage-dependent L-type calcium channel subunit alpha-1S [K04857]
* CACNA2D1 (114220710): voltage-dependent calcium channel alpha-2/delta-1 [K04858]
* CACNA2D2 (114225062): voltage-dependent calcium channel alpha-2/delta-2 [K04859]
* CACNA2D3 (114225082): voltage-dependent calcium channel alpha-2/delta-3 [K04860]
* CACNA2D4 (114222504): voltage-dependent calcium channel alpha-2/delta-4 [K04861]
* CACNB1 (114198503): voltage-dependent calcium channel beta-1 [K04862]
* CACNB2 (114217334): voltage-dependent calcium channel beta-2 [K04863]
* CACNB4 (114216479): voltage-dependent calcium channel beta-4 [K04865]
* CACNG1 (114196711): voltage-dependent calcium channel gamma-1 [K04866]
* CACNG2 (114218300): voltage-dependent calcium channel gamma-2 [K04867]
* CACNG3 (114198804): voltage-dependent calcium channel gamma-3 [K04868]
* CACNG4 (114196724): voltage-dependent calcium channel gamma-4 [K04869]
* CACNG5 (114196685): voltage-dependent calcium channel gamma-5 [K04870]
* CACNG6 (114201792): voltage-dependent calcium channel gamma-6 [K04871]
* CACNG7 (114201791): voltage-dependent calcium channel gamma-7 [K04872]
* CACNG8 (114201826): voltage-dependent calcium channel gamma-8 [K04873]
* RYR2 (114210255): ryanodine receptor 2 [K04962]
* IL6 (114221211): interleukin-6 isoform X1 [K05405]
* IGF1 (114222977): insulin-like growth factor I isoform X1 [K05459]
* LAMA1 (114224715): laminin subunit alpha-1 [K05637]
* LAMA2 (114225654): laminin subunit alpha-2 [K05637]
* ACTB (114197483): actin, cytoplasmic 1 [K05692]
* ACTG1 (114216053): actin, cytoplasmic 2 [K05692]
* ITGB1 (114222402): integrin beta-1 [K05719]
* SLC8A2 (114197144): solute carrier family 8 (sodium/calcium exchanger) [K05849]
* SLC8A3 (114206836): solute carrier family 8 (sodium/calcium exchanger) [K05849]
* SLC8A1 (114219586): solute carrier family 8 (sodium/calcium exchanger) [K05849]
* ATP2A3 (114202296): sarcoplasmic/endoplasmic reticulum calcium ATPase 3 isoform X1 [K05853; EC 7.2.2.10]
* ATP2A1 (114203432): sarcoplasmic/endoplasmic reticulum calcium ATPase 1 isoform X1 [K05853; EC 7.2.2.10]
* 114203441: sarcoplasmic/endoplasmic reticulum calcium ATPase 1 isoform X1 [K05853; EC 7.2.2.10]
* ATP2A2 (114219069): sarcoplasmic/endoplasmic reticulum calcium ATPase 2 [K05853; EC 7.2.2.10]
* TNNC1 (114225049): troponin C, slow skeletal and cardiac muscles [K05865]
* DAG1 (114225051): dystroglycan 1 [K06265]
* ITGA2B (114200595): integrin alpha-IIb isoform X1 [K06476]
* ITGA1 (114204778): integrin alpha-1 isoform X1 [K06480]
* ITGA2 (114203023): integrin alpha-2-like [K06481]
* 114203024: integrin alpha-2-like [K06481]
* ITGA3 (114201138): integrin alpha-3 [K06482]
* ITGA4 (114223322): integrin alpha-4 isoform X1 [K06483]
* ITGA5 (114225746): integrin alpha-5 [K06484]
* ITGA6 (114225908): integrin alpha-6 isoform X1 [K06485]
* ITGAV (114223458): integrin alpha-V isoform X1 [K06487]
* ITGB3 (114196720): integrin beta-3 [K06493]
* ITGB4 (114216141): integrin beta-4 isoform X1 [K06525]
* ITGA7 (114214976): integrin alpha-7 isoform X1 [K06583]
* ITGA8 (114217308): integrin alpha-8 isoform X1 [K06584]
* ITGA9 (114212231): integrin alpha-9 isoform X1 [K06585]
* ITGA10 (114197320): integrin alpha-10 isoform X1 [K06586]
* ITGA11 (114206512): integrin alpha-11 [K06587]
* ITGB5 (114199406): integrin beta-5 isoform X1 [K06588]
* ITGB6 (114216508): integrin beta-6 [K06589]
* ITGB7 (114225725): integrin beta-7 [K06590]
* 114202732: integrin beta-8 [K06591]
* ITGB8 (114202735): integrin beta-8 [K06591]
* PRKAA1 (114204800): 5'-AMP-activated protein kinase catalytic subunit alpha-1 isoform X1 [K07198; EC 2.7.11.31]
* PRKAA2 (114212116): 5'-AMP-activated protein kinase catalytic subunit alpha-2 [K07198; EC 2.7.11.31]
* PRKAB2 (114203347): 5'-AMP-activated protein kinase, regulatory beta subunit [K07199]
* 114203348: 5'-AMP-activated protein kinase, regulatory beta subunit [K07199]
* PRKAB1 (114219011): 5'-AMP-activated protein kinase subunit beta-1 [K07199]
* PRKAG2 (114197984): 5'-AMP-activated protein kinase subunit gamma-2 isoform X1 [K07200]
* PRKAG3 (114200181): 5'-AMP-activated protein kinase subunit gamma-3 [K07200]
* PRKAG1 (114225812): 5'-AMP-activated protein kinase subunit gamma-1 isoform X1 [K07200]
* DES (114200187): desmin [K07610]
* TPM3 (114198692): tropomyosin 3 [K09290]
* 114198695: tropomyosin 3 [K09290]
* AGT (114210362): angiotensinogen [K09821]
* MYL2 (114219061): myosin regulatory light chain 2, ventricular/cardiac muscle isoform [K10351]
* DMD (114199433): dystrophin [K10366]
* DMD (114202143): dystrophin [K10366]
* TPM1 (114206540): tropomyosin alpha-1 chain isoform X1 [K10373]
* TPM2 (114218229): tropomyosin 2 [K10374]
* TPM4 (114196410): tropomyosin 4 [K10375]
* TNNT2 (114221936): troponin T, cardiac muscle [K12045]
* ACTC1 (114221336): actin, alpha cardiac muscle 1 isoform X1 [K12314]
* SGCD (114211952): delta-sarcoglycan [K12563]
* SGCG (114211625): gamma-sarcoglycan [K12564]
* SGCA (114201171): alpha-sarcoglycan [K12565]
* SGCB (114206618): beta-sarcoglycan [K12566]
* TTN (114223040): LOW QUALITY PROTEIN: titin [K12567; EC 2.7.11.1]
* MYBPC3 (114215179): myosin-binding protein C, cardiac-type [K12568]
* EMD (114201631): emerin [K12569]
* LMNA (114198622): lamin A/C [K12641]
* MYL3 (114196439): myosin light chain 3 [K12749]
* CAV3 (114207761): caveolin-3 [K12959]
* NOS1 (114219124): nitric oxide synthase, brain isoform X1 [K13240; EC 1.14.13.39]
* TGFB1 (114202548): transforming growth factor beta-1 proprotein isoform X1 [K13375]
* TGFB2 (114210508): transforming growth factor beta-2 proprotein isoform X1 [K13376]
* TGFB3 (114207516): transforming growth factor beta-3 proprotein isoform X1 [K13377]
* EDN1 (114212619): endothelin-1 [K16366]
* 114217834: myosin heavy chain 6/7 [K17751]
* MYH7 (114217846): myosin heavy chain 6/7 [K17751]
* SSPN (114216552): sarcospan [K22194]
* SNTA1 (114220696): alpha-syntrophin [K24063]
* SNTB1 (114199095): beta-syntrophin [K24064]
* SNTB2 (114202521): beta-syntrophin [K24064]
* DTNA (114205017): dystrobrevin alpha [K26998]
* SGCE (114221068): epsilon-sarcoglycan [K27061]
* SGCZ (114206224): zeta-sarcoglycan [K27062]

This pathway is Hypertrophic cardiomyopathy - Eumetopias jubatus (Steller sea lion).
KEGG pathway eju05410
Class: Human Diseases > Cardiovascular disease

Hypertrophic cardiomyopathy (HCM) is a primary myocardial disorder with an autosomal dominant pattern of inheritance that is characterized by hypertrophy of the left ventricles with histological features of myocyte hypertrophy, myfibrillar disarray, and interstitial fibrosis. HCM is one of the most common inherited cardiac disorders, with a prevalence in young adults of 1 in 500. Hundreds of mutations in the genes that encode protein constituents of the sarcomere have been identified in HCM. These mutations increase the Ca2+ sensitivity of cardiac myofilaments. Increased myofilament Ca2+ sensitivity is expected to increase the ATP utilization by actomyosin at submaximal Ca2+ concentrations, which might cause an imbalance in energy supply and demand in the heart under severe stress. The inefficient use of ATP suggests that an inability to maintain normal ATP levels could be the central abnormality. This theory might be supported by the discovery of the role of a mutant PRKAG2 gene in HCM, which in active form acts as a central sensing mechanism protecting cells from depletion of ATP supplies. The increase in the myfilament Ca2+ sensitivity well account for the diastolic dysfunction of model animals as well as human patients of HCM. It has been widely proposed that left ventricular hypertrophy is not a primary manifestation but develops as compensatory response to sarcomere dysfunction.
